2259134.3 (emmamglass/ProbioticsAndWomensHealth): Histidine metabolism
Organism: Sutterella megalosphaeroides
7 reactions and 8 genes.
The model file names no subsystems; reactions are grouped by the subsystem or pathway that their identifiers have in BiGG, VMH, KEGG or MetaCyc, so a group may be only a fragment of its pathway.
Identifiers like vff:VITFI_CDS0187 are KEGG genes, often of other species, which seem to stand in for this genome's matching genes.

1. Phosphoribosyl-Atp Pyrophosphatase, EC 3.6.1.31
   Phosphoribosyl-ATP + H2O => Phosphoribosyl-AMP + PPi + 2 H+  (cytosol)
   Genes: vff:VITFI_CDS0187

2. 1-(5-phospho-D-ribosyl)-AMP 1,6-hydrolase, EC 3.5.4.19
   H2O + Phosphoribosyl-AMP <=> phosphoribosylformiminoaicar-phosphate  (cytosol)
   Genes: vff:VITFI_CDS0187

3. 4-imidazolone-5-propanoate amidohydrolase, EC 3.5.2.7
   4-Imidazolone-5-propanoate + H2O => N-Formimino-L-glutamate  (cytosol)
   Genes: byl:A4V09_10315

4. GLUTAMIDOTRANS-RXN, EC 2.4.2.-, 4.1.3.-, 4.3.2.10
   phosphoribulosylformimino-AICAR-phosphate + L-Glutamine => D-erythro-imidazol-glycerol-phosphate + L-Glutamate + H+ + AICAR  (cytosol)
   Genes: rsy:RSUY_05230

5. 5-Amino-2-oxopentanoate:2-oxoglutarate aminotransferase, EC 2.6.1.9
   imidazole acetol-phosphate + L-Glutamate <=> L-histidinol-phosphate + 2-Oxoglutarate  (cytosol)
   Genes: sutt:SUTMEG_11290

6. L-Histidine Ammonia-Lyase (Urocanate-Forming), EC 4.3.1.3
   L-Histidine => Urocanate + NH3  (cytosol)
   Genes: sutt:SUTMEG_07050 or sutt:SUTMEG_10470 or sutt:SUTMEG_10560

7. Imidazole acetaldehyde:NAD+ oxidoreductase, EC 1.2.1.3
   Imidazole acetaldehyde + H2O + NAD <=> 4-Imidazoleacetate + NADH + 2 H+  (cytosol)
   Genes: sutt:SUTMEG_12740

Genes: vff:VITFI_CDS0187, byl:A4V09_10315, rsy:RSUY_05230, sutt:SUTMEG_07050, sutt:SUTMEG_10470, sutt:SUTMEG_10560, sutt:SUTMEG_11290, sutt:SUTMEG_12740